L-lysine biosynthesis via DAP pathway in Thermophilibacter immobilis

Class: Amino-acid biosynthesis. Proteins placed by automatic annotation (unreviewed entries).

Sub-pathway: (S)-tetrahydrodipicolinate from L-aspartate
Step 1 of 4: aspartate kinase (EC 2.7.2.4). Genes: INP52_05990 (A0A7S7RTV5)
  L-aspartate + ATP = 4-phospho-L-aspartate + ADP [RHEA:23776]
Step 2 of 4: aspartate-semialdehyde dehydrogenase (EC 1.2.1.11). Genes: asd (INP52_05985, A0A7S7M779)
  L-aspartate 4-semialdehyde + phosphate + NADP(+) = 4-phospho-L-aspartate + NADPH + H(+) [RHEA:24284]
Step 3 of 4: 4-hydroxy-tetrahydrodipicolinate synthase (EC 4.3.3.7). Genes: dapA (INP52_01955, A0A7S7M936), dapA (INP52_03800, A0A7S7M9R9)
  L-aspartate 4-semialdehyde + pyruvate = (2S,4S)-4-hydroxy-2,3,4,5-tetrahydrodipicolinate + H2O + H(+) [RHEA:34171]
Step 4 of 4: 4-hydroxy-tetrahydrodipicolinate reductase (EC 1.17.1.8). Genes: dapB (INP52_03805, A0A7S7MAD0)
  (S)-2,3,4,5-tetrahydrodipicolinate + NAD(+) + H2O = (2S,4S)-4-hydroxy-2,3,4,5-tetrahydrodipicolinate + NADH + H(+) [RHEA:35323]
  (S)-2,3,4,5-tetrahydrodipicolinate + NADP(+) + H2O = (2S,4S)-4-hydroxy-2,3,4,5-tetrahydrodipicolinate + NADPH + H(+) [RHEA:35331]
